DNA damage response > DNA damage sensing and signalling > DNA damage checkpoint activation > 9-1-1 DNA damage sensor complex > component RAD9
Lolium perenne, MapMan bin assignment (PLAZA 5.0)

Identifier: 14.1.3.2.1
Parent bin: DNA damage response > DNA damage sensing and signalling > DNA damage checkpoint activation > 9-1-1 DNA damage sensor complex

Genes assigned to this bin (1):
- V3.Lp_chr4_0G20666
